EMBL GEMs Capnocytophaga cynodegmi DSM 19736 E6447: Energy Metabolism
Organism: Capnocytophaga cynodegmi DSM 19736 E6447
3 reactions and 1 gene.
The model file names no subsystems; reactions are grouped by the subsystem or pathway that their identifiers have in BiGG, VMH, KEGG or MetaCyc, so a group may be only a fragment of its pathway.

1. Cytochrome-c oxidase (2 protons translocated) periplasm, EC 1.9.3.1
   4 H+ [cytosol] + 0.5 O2 [cytosol] + 2 Ferrocytochrome C [cytosol] -> H2O [cytosol] + 2 H+ [periplasm] + 2 Ferricytochrome c [cytosol]

2. Cytochrome b Cytochrome c electron transfer
   Ferrocytochrome c C42H53FeN8O6S2 + Ferricytochrome c <-> Ferricytochrome b + Ferrocytochrome C  (cytosol)
   Genes: WP_018279400.1

3. Cytochrome b Menaquinone oxidoreductase
   Menaquinol 8 [cytosol] + 2 Ferricytochrome b [cytosol] -> Menaquinone 8 [cytosol] + 2 H+ [periplasm] + 2 Ferrocytochrome c C42H53FeN8O6S2 [cytosol]